Transferases: transferring aldehyde or ketonic groups (EC 2.2) in the metabolic network rhea_SALTY of Salmonella typhimurium (strain LT2 / SGSC1412 / ATCC 700720)

- 2-succinyl-5-enolpyruvyl-6-hydroxy-3-cyclohexene-1-carboxylic-acid synthase: 2-oxoglutarate + H(+) + isochorismate <=> CO2 + 5-enolpyruvoyl-6-hydroxy-2-succinyl-cyclohex-3-ene-1-carboxylate [generic compartment 1]. Genes: menD. EC 2.2.1.9
- acetolactate synthase: (2S)-2-acetolactate + CO2 <=> H(+) + 2 pyruvate [generic compartment 1]. Genes: ilvH or ilvI. EC 2.2.1.6
- transaldolase: beta-D-fructose 6-phosphate + D-erythrose 4-phosphate <=> D-glyceraldehyde 3-phosphate + D-sedoheptulose 7-phosphate [generic compartment 1]. Genes: talA or talB. EC 2.2.1.2
- 1-deoxy-D-xylulose-5-phosphate synthase: D-glyceraldehyde 3-phosphate + H(+) + pyruvate <=> CO2 + 1-deoxy-D-xylulose 5-phosphate [generic compartment 1]. Genes: dxs. EC 2.2.1.7
